2-deoxy-D-ribose 1-phosphate degradation in Streptococcus infantis ATCC 700779

Class: Carbohydrate degradation. Proteins placed by automatic annotation (unreviewed entries).

Sub-pathway: D-glyceraldehyde 3-phosphate and acetaldehyde from 2-deoxy-alpha-D-ribose 1-phosphate
Step 2 of 2: deoxyribose-phosphate aldolase (EC 4.1.2.4). Genes: deoC (HMPREF9423_1057, E8K0P4)
  2-deoxy-D-ribose 5-phosphate = D-glyceraldehyde 3-phosphate + acetaldehyde [RHEA:12821]
